S-adenosyl-L-methionine biosynthesis in Stackebrandtia nassauensis DSM 44728

Class: Amino-acid biosynthesis. Proteins placed by automatic annotation (unreviewed entries).

Sub-pathway: S-adenosyl-L-methionine from L-methionine
Step 1 of 1: methionine adenosyltransferase (EC 2.5.1.6). Genes: metK (Snas_3161, D3QBF0)
  L-methionine + ATP + H2O = S-adenosyl-L-methionine + phosphate + diphosphate [RHEA:21080]
